Peptidoglycan recycling in Photobacterium ganghwense

Class: Cell wall biogenesis. Proteins placed by automatic annotation (unreviewed entries).

Member: N-acetylglucosamine kinase (EC 2.7.1.59). Genes: nagK (ABT57_12290, A0A0J1HAA4)
  N-acetyl-D-glucosamine + ATP = N-acetyl-D-glucosamine 6-phosphate + ADP + H(+) [RHEA:17417]
Member: anhydro-N-acetylmuramic acid kinase (EC 2.7.1.170). Genes: anmK (ABT57_09810, A0A0J1HEB2)
  1,6-anhydro-N-acetyl-beta-muramate + ATP + H2O = N-acetyl-D-muramate 6-phosphate + ADP + H(+) [RHEA:24952]
Member: N-acetylmuramic acid 6-phosphate etherase (EC 4.2.1.126). Genes: murQ (ABT57_09105, A0A0J1HDX9)
  N-acetyl-D-muramate 6-phosphate + H2O = N-acetyl-D-glucosamine 6-phosphate + (R)-lactate [RHEA:26410]
Member: UDP-N-acetylmuramate L-alanyl-gamma-D-glutamyl-meso-2,6-diaminoheptanedioate ligase (EC 6.3.2.45). Genes: mpl (ABT57_02695, A0A0J1HHQ4)
  UDP-N-acetyl-alpha-D-muramate + L-alanyl-gamma-D-glutamyl-meso-2,6-diaminopimelate + ATP = UDP-N-acetyl-alpha-D-muramoyl-L-alanyl-gamma-D-glutamyl-meso-2,6-diaminopimelate + ADP + phosphate + H(+) [RHEA:29563]
Other members. Genes: nagZ (ABT57_13535, A0A0J1H862)
